# Steroid degradation - Nocardioides renjunii
KEGG pathway nrn00984
Organism: Nocardioides renjunii (Prokaryotes > Bacteria > Actinomycetota > Nocardioides)
Genes are placed on KEGG's reference pathway by orthology. The organism may not use every step.
Only part of this genome's gene assignments is listed here.
Class: Metabolism > Xenobiotics biodegradation and metabolism

[Reactions]
(25R)-3-Oxocholest-4-en-26-oyl-CoA <=> (25S)-3-Oxocholest-4-en-26-oyl-CoA (R13462, EC 5.1.99.4). Catalysed by alpha-methylacyl-CoA racemase: SHK17_20280.
